Purine nucleoside salvage in Pseudoduganella armeniaca

Class: Purine metabolism. Proteins placed by automatic annotation (unreviewed entries).

Other members. Genes: C9I28_07555 (A0A2R4C7S3)
